# Protein biosynthesis > ribosome biogenesis > small ribosomal subunit (SSU) > SSU proteome > component RPS28

Organism: Salvia bowleyana
Source: MapMan bin assignment (PLAZA 5.0)

Genes assigned to this bin (3):
- SalBow7G0029
- SalBow7G3211
- SalBow8G0687

Identifier: 17.1.3.1.30
Parent bin: Protein biosynthesis > ribosome biogenesis > small ribosomal subunit (SSU) > SSU proteome
